MapMan bin: Vesicle trafficking
Species: Oryza alta
Database: MapMan bin assignment (PLAZA 5.0)
Identifier: 22
Child terms with annotated genes: Vesicle trafficking > ER export trafficking (76); Vesicle trafficking > Golgi-ER retrograde trafficking (102); Vesicle trafficking > post-Golgi trafficking (544); Vesicle trafficking > endocytic trafficking (138); Vesicle trafficking > exocytic trafficking (115)

Vesicle trafficking > ER export trafficking (76):
- GWHGAZTO064737
- GWHGAZTO040295
- GWHGAZTO051704
- GWHGAZTO012712
- GWHGAZTO068234
- GWHGAZTO051784
- GWHGAZTO090451
- GWHGAZTO045408
- GWHGAZTO030334
- GWHGAZTO098116
- GWHGAZTO020989
- GWHGAZTO095534
- GWHGAZTO063709
- GWHGAZTO098619
- GWHGAZTO024268
- GWHGAZTO071135
- GWHGAZTO085839
- GWHGAZTO055444
- GWHGAZTO076534
- GWHGAZTO095582
- GWHGAZTO015442
- GWHGAZTO077337
- GWHGAZTO049493
- GWHGAZTO014645
- GWHGAZTO074424
- GWHGAZTO004650
- GWHGAZTO092796
- GWHGAZTO085479
- GWHGAZTO096572
- GWHGAZTO042805
- GWHGAZTO086454
- GWHGAZTO054245
- GWHGAZTO067367
- GWHGAZTO019491
- GWHGAZTO072592
- GWHGAZTO077760
- GWHGAZTO002457
- GWHGAZTO098189
- GWHGAZTO026621
- GWHGAZTO092890
- GWHGAZTO068188
- GWHGAZTO045179
- GWHGAZTO098190
- GWHGAZTO003020
- GWHGAZTO037622
- GWHGAZTO037466
- GWHGAZTO048968
- GWHGAZTO026639
- GWHGAZTO011642
- GWHGAZTO036574
- GWHGAZTO086324
- GWHGAZTO096088
- GWHGAZTO064018
- GWHGAZTO016165
- GWHGAZTO015197
- GWHGAZTO066529
- GWHGAZTO023941
- GWHGAZTO016469
- GWHGAZTO076514
- GWHGAZTO027872
- GWHGAZTO054871
- GWHGAZTO080024
- GWHGAZTO068213
- GWHGAZTO067946
- GWHGAZTO050251
- GWHGAZTO048913
- GWHGAZTO052211
- GWHGAZTO057020
- GWHGAZTO050002
- GWHGAZTO036818
- GWHGAZTO096748
- GWHGAZTO027457
- GWHGAZTO092700
- GWHGAZTO036950
- GWHGAZTO011978
- GWHGAZTO045290

Vesicle trafficking > Golgi-ER retrograde trafficking (102):
GWHGAZTO062802, GWHGAZTO064396, GWHGAZTO088204, GWHGAZTO062306, GWHGAZTO017121, GWHGAZTO061786, GWHGAZTO076238, GWHGAZTO089193, GWHGAZTO005814, GWHGAZTO081079, GWHGAZTO031777, GWHGAZTO014156, GWHGAZTO010673, GWHGAZTO083440, GWHGAZTO097978, GWHGAZTO044227, GWHGAZTO095364, GWHGAZTO035222, GWHGAZTO088809, GWHGAZTO013925, GWHGAZTO035843, GWHGAZTO067209, GWHGAZTO047842, GWHGAZTO040034, GWHGAZTO001295,
GWHGAZTO084398, GWHGAZTO081283, GWHGAZTO069606, GWHGAZTO057582, GWHGAZTO033980, GWHGAZTO029876, GWHGAZTO010636, GWHGAZTO001296, GWHGAZTO023764, GWHGAZTO042454, GWHGAZTO031389, GWHGAZTO013924, GWHGAZTO066050, GWHGAZTO084151, GWHGAZTO082927, GWHGAZTO027605, GWHGAZTO048779, GWHGAZTO018289, GWHGAZTO085775, GWHGAZTO062839, GWHGAZTO054496, GWHGAZTO066113, GWHGAZTO041587, GWHGAZTO078818, GWHGAZTO088807,
GWHGAZTO076237, GWHGAZTO005871, GWHGAZTO073952, GWHGAZTO083105, GWHGAZTO020786, GWHGAZTO001278, GWHGAZTO096592, GWHGAZTO079569, GWHGAZTO058143, GWHGAZTO050147, GWHGAZTO012335, GWHGAZTO063942, GWHGAZTO082644, GWHGAZTO026303, GWHGAZTO048236, GWHGAZTO068845, GWHGAZTO084777, GWHGAZTO088808, GWHGAZTO022871, GWHGAZTO013923, GWHGAZTO034529, GWHGAZTO094483, GWHGAZTO015327, GWHGAZTO011928, GWHGAZTO077458,
GWHGAZTO090150, GWHGAZTO000143, GWHGAZTO075065, GWHGAZTO076888, GWHGAZTO072412, GWHGAZTO082023, GWHGAZTO039445, GWHGAZTO026298, GWHGAZTO093042, GWHGAZTO045762, GWHGAZTO083478, GWHGAZTO058187, GWHGAZTO096548, GWHGAZTO040073, GWHGAZTO058188, GWHGAZTO091732, GWHGAZTO027006, GWHGAZTO052945, GWHGAZTO073425, GWHGAZTO069923, GWHGAZTO036889, GWHGAZTO093126, GWHGAZTO022893, GWHGAZTO094432, GWHGAZTO033986,
GWHGAZTO035489, GWHGAZTO018018

Vesicle trafficking > post-Golgi trafficking (544):
GWHGAZTO061715, GWHGAZTO061546, GWHGAZTO056339, GWHGAZTO073277, GWHGAZTO036144, GWHGAZTO056774, GWHGAZTO082230, GWHGAZTO016961, GWHGAZTO097271, GWHGAZTO056621, GWHGAZTO004002, GWHGAZTO073240, GWHGAZTO037810, GWHGAZTO009234, GWHGAZTO093259, GWHGAZTO054073, GWHGAZTO080010, GWHGAZTO022302, GWHGAZTO022114, GWHGAZTO032349, GWHGAZTO077269, GWHGAZTO072018, GWHGAZTO027290, GWHGAZTO061942, GWHGAZTO067158,
GWHGAZTO096368, GWHGAZTO081068, GWHGAZTO050762, GWHGAZTO080594, GWHGAZTO035725, GWHGAZTO001314, GWHGAZTO053605, GWHGAZTO055006, GWHGAZTO020260, GWHGAZTO023349, GWHGAZTO039681, GWHGAZTO027562, GWHGAZTO093310, GWHGAZTO030924, GWHGAZTO098782, GWHGAZTO077020, GWHGAZTO059480, GWHGAZTO035724, GWHGAZTO058847, GWHGAZTO052519, GWHGAZTO006136, GWHGAZTO036372, GWHGAZTO062320, GWHGAZTO019626, GWHGAZTO027192,
GWHGAZTO088705, GWHGAZTO085570, GWHGAZTO062195, GWHGAZTO040208, GWHGAZTO018110, GWHGAZTO010628, GWHGAZTO085015, GWHGAZTO001679, GWHGAZTO068747, GWHGAZTO000897, GWHGAZTO081230, GWHGAZTO057330, GWHGAZTO092589, GWHGAZTO015373, GWHGAZTO036625, GWHGAZTO079713, GWHGAZTO020191, GWHGAZTO075377, GWHGAZTO000212, GWHGAZTO007171, GWHGAZTO090465, GWHGAZTO034559, GWHGAZTO016364, GWHGAZTO032139, GWHGAZTO004609,
GWHGAZTO075839, GWHGAZTO040289, GWHGAZTO051285, GWHGAZTO024234, GWHGAZTO077419, GWHGAZTO030319, GWHGAZTO085973, GWHGAZTO035267, GWHGAZTO019866, GWHGAZTO083473, GWHGAZTO089366, GWHGAZTO076508, GWHGAZTO069702, GWHGAZTO042168, GWHGAZTO045244, GWHGAZTO058265, GWHGAZTO043772, GWHGAZTO052384, GWHGAZTO058836, GWHGAZTO057009, GWHGAZTO085118, GWHGAZTO026616, GWHGAZTO093231, GWHGAZTO022542, GWHGAZTO026999,
GWHGAZTO027388, GWHGAZTO056633, GWHGAZTO065298, GWHGAZTO054051, GWHGAZTO090313, GWHGAZTO021952, GWHGAZTO036647, GWHGAZTO069297, GWHGAZTO049794, GWHGAZTO005964, GWHGAZTO040179, GWHGAZTO081415, GWHGAZTO057389, GWHGAZTO085522, GWHGAZTO084649, GWHGAZTO042418, GWHGAZTO048563, GWHGAZTO021746, GWHGAZTO090405, GWHGAZTO019839, GWHGAZTO030039, GWHGAZTO039607, GWHGAZTO062791, GWHGAZTO040463, GWHGAZTO021312,
GWHGAZTO092235, GWHGAZTO036190, GWHGAZTO093755, GWHGAZTO035841, GWHGAZTO015400, GWHGAZTO088550, GWHGAZTO065900, GWHGAZTO067809, GWHGAZTO001141, GWHGAZTO018223, GWHGAZTO034878, GWHGAZTO042942, GWHGAZTO046264, GWHGAZTO042822, GWHGAZTO017124, GWHGAZTO007081, GWHGAZTO052778, GWHGAZTO035175, GWHGAZTO054000, GWHGAZTO026358, GWHGAZTO084193, GWHGAZTO088441, GWHGAZTO024068, GWHGAZTO009642, GWHGAZTO028232,
GWHGAZTO044596, GWHGAZTO083467, GWHGAZTO049647, GWHGAZTO096223, GWHGAZTO023335, GWHGAZTO074736, GWHGAZTO039980, GWHGAZTO001801, GWHGAZTO073176, GWHGAZTO015287, GWHGAZTO094057, GWHGAZTO023434, GWHGAZTO092100, GWHGAZTO042748, GWHGAZTO039945, GWHGAZTO072914, GWHGAZTO040947, GWHGAZTO049407, GWHGAZTO083855, GWHGAZTO018967, GWHGAZTO004710, GWHGAZTO018222, GWHGAZTO077530, GWHGAZTO006511, GWHGAZTO006943,
GWHGAZTO020307, GWHGAZTO081067, GWHGAZTO078874, GWHGAZTO029142, GWHGAZTO037349, GWHGAZTO029743, GWHGAZTO034566, GWHGAZTO097794, GWHGAZTO060411, GWHGAZTO073968, GWHGAZTO058448, GWHGAZTO006608, GWHGAZTO015336, GWHGAZTO035228, GWHGAZTO097041, GWHGAZTO091227, GWHGAZTO098649, GWHGAZTO002542, GWHGAZTO035920, GWHGAZTO055772, GWHGAZTO086202, GWHGAZTO076459, GWHGAZTO068703, GWHGAZTO051652, GWHGAZTO025891,
GWHGAZTO042636, GWHGAZTO068037, GWHGAZTO094611, GWHGAZTO004285, GWHGAZTO083946, GWHGAZTO019838, GWHGAZTO005758, GWHGAZTO047606, GWHGAZTO048898, GWHGAZTO068127, GWHGAZTO098693, GWHGAZTO045827, GWHGAZTO016009, GWHGAZTO023220, GWHGAZTO070855, GWHGAZTO027143, GWHGAZTO093070, GWHGAZTO001857, GWHGAZTO000661, GWHGAZTO089250, GWHGAZTO016782, GWHGAZTO045224, GWHGAZTO070987, GWHGAZTO043947, GWHGAZTO073086,
GWHGAZTO062418, GWHGAZTO056775, GWHGAZTO021222, GWHGAZTO027028, GWHGAZTO085962, GWHGAZTO078826, GWHGAZTO024233, GWHGAZTO012564, GWHGAZTO035755, GWHGAZTO084261, GWHGAZTO004162, GWHGAZTO075835, GWHGAZTO084927, GWHGAZTO047990, GWHGAZTO022287, GWHGAZTO040508, GWHGAZTO044266, GWHGAZTO035456, GWHGAZTO093190, GWHGAZTO019625, GWHGAZTO071943, GWHGAZTO000989, GWHGAZTO078003, GWHGAZTO027657, GWHGAZTO000083,
GWHGAZTO025895, GWHGAZTO061204, GWHGAZTO023072, GWHGAZTO090611, GWHGAZTO077055, GWHGAZTO067257, GWHGAZTO064603, GWHGAZTO047553, GWHGAZTO095921, GWHGAZTO061087, GWHGAZTO040938, GWHGAZTO049763, GWHGAZTO020420, GWHGAZTO096123, GWHGAZTO048553, GWHGAZTO022500, GWHGAZTO039467, GWHGAZTO021477, GWHGAZTO076910, GWHGAZTO095282, GWHGAZTO059280, GWHGAZTO056622, GWHGAZTO084687, GWHGAZTO039656, GWHGAZTO073362,
GWHGAZTO072928, GWHGAZTO074076, GWHGAZTO088416, GWHGAZTO032337, GWHGAZTO005634, GWHGAZTO033930, GWHGAZTO088865, GWHGAZTO065944, GWHGAZTO076223, GWHGAZTO096009, GWHGAZTO052282, GWHGAZTO031377, GWHGAZTO041638, GWHGAZTO098676, GWHGAZTO097226, GWHGAZTO040446, GWHGAZTO062252, GWHGAZTO023248, GWHGAZTO004431, GWHGAZTO031376, GWHGAZTO090312, GWHGAZTO005010, GWHGAZTO053518, GWHGAZTO023364, GWHGAZTO058924,
GWHGAZTO088181, GWHGAZTO077417, GWHGAZTO067404, GWHGAZTO035985, GWHGAZTO035481, GWHGAZTO070595, GWHGAZTO046306, GWHGAZTO026357, GWHGAZTO058154, GWHGAZTO017602, GWHGAZTO068522, GWHGAZTO029184, GWHGAZTO070418, GWHGAZTO081350, GWHGAZTO097727, GWHGAZTO077159, GWHGAZTO053680, GWHGAZTO013001, GWHGAZTO081475, GWHGAZTO005065, GWHGAZTO076476, GWHGAZTO058089, GWHGAZTO082662, GWHGAZTO019844, GWHGAZTO063999,
GWHGAZTO061547, GWHGAZTO007004, GWHGAZTO000527, GWHGAZTO047390, GWHGAZTO026291, GWHGAZTO014337, GWHGAZTO021221, GWHGAZTO060554, GWHGAZTO024634, GWHGAZTO050963, GWHGAZTO027556, GWHGAZTO088759, GWHGAZTO088760, GWHGAZTO001510, GWHGAZTO007857, GWHGAZTO022163, GWHGAZTO091298, GWHGAZTO010011, GWHGAZTO064595, GWHGAZTO065395, GWHGAZTO048689, GWHGAZTO000482, GWHGAZTO098926, GWHGAZTO086017, GWHGAZTO056897,
GWHGAZTO049525, GWHGAZTO052397, GWHGAZTO019359, GWHGAZTO013321, GWHGAZTO057968, GWHGAZTO012556, GWHGAZTO023782, GWHGAZTO028340, GWHGAZTO035343, GWHGAZTO078091, GWHGAZTO072973, GWHGAZTO027355, GWHGAZTO008837, GWHGAZTO003395, GWHGAZTO084648, GWHGAZTO047371, GWHGAZTO028481, GWHGAZTO027558, GWHGAZTO089333, GWHGAZTO066872, GWHGAZTO031577, GWHGAZTO031839, GWHGAZTO046110, GWHGAZTO092086, GWHGAZTO095139,
GWHGAZTO056285, GWHGAZTO063873, GWHGAZTO071842, GWHGAZTO046332, GWHGAZTO048353, GWHGAZTO022908, GWHGAZTO095158, GWHGAZTO016085, GWHGAZTO025796, GWHGAZTO021553, GWHGAZTO027068, GWHGAZTO054254, GWHGAZTO077516, GWHGAZTO080595, GWHGAZTO020683, GWHGAZTO085078, GWHGAZTO085270, GWHGAZTO097407, GWHGAZTO090082, GWHGAZTO090076, GWHGAZTO003411, GWHGAZTO037098, GWHGAZTO084391, GWHGAZTO072316, GWHGAZTO071904,
GWHGAZTO088866, GWHGAZTO027826, GWHGAZTO070001, GWHGAZTO043710, GWHGAZTO007984, GWHGAZTO037583, GWHGAZTO067218, GWHGAZTO000318, GWHGAZTO046922, GWHGAZTO051361, GWHGAZTO052235, GWHGAZTO060519, GWHGAZTO003010, GWHGAZTO059397, GWHGAZTO007195, GWHGAZTO072056, GWHGAZTO049342, GWHGAZTO015030, GWHGAZTO094039, GWHGAZTO010177, GWHGAZTO098795, GWHGAZTO098088, GWHGAZTO094233, GWHGAZTO096334, GWHGAZTO000675,
GWHGAZTO058468, GWHGAZTO073745, GWHGAZTO081401, GWHGAZTO082898, GWHGAZTO030609, GWHGAZTO018797, GWHGAZTO000540, GWHGAZTO026589, GWHGAZTO026570, GWHGAZTO084967, GWHGAZTO062846, GWHGAZTO027029, GWHGAZTO039949, GWHGAZTO020376, GWHGAZTO076874, GWHGAZTO061460, GWHGAZTO033186, GWHGAZTO077701, GWHGAZTO001644, GWHGAZTO088329, GWHGAZTO050050, GWHGAZTO016310, GWHGAZTO039789, GWHGAZTO008733, GWHGAZTO016399,
GWHGAZTO018216, GWHGAZTO042410, GWHGAZTO007073, GWHGAZTO091763, GWHGAZTO036072, GWHGAZTO017010, GWHGAZTO005625, GWHGAZTO018228, GWHGAZTO054368, GWHGAZTO089854, GWHGAZTO084098, GWHGAZTO050557, GWHGAZTO034142, GWHGAZTO046382, GWHGAZTO059503, GWHGAZTO088727, GWHGAZTO020508, GWHGAZTO076942, GWHGAZTO068252, GWHGAZTO092743, GWHGAZTO032348, GWHGAZTO077172, GWHGAZTO086638, GWHGAZTO096688, GWHGAZTO023872,
GWHGAZTO094927, GWHGAZTO071308, GWHGAZTO068850, GWHGAZTO001771, GWHGAZTO013403, GWHGAZTO006524, GWHGAZTO021364, GWHGAZTO016382, GWHGAZTO071566, GWHGAZTO010128, GWHGAZTO089258, GWHGAZTO084861, GWHGAZTO001787, GWHGAZTO056494, GWHGAZTO044582, GWHGAZTO074240, GWHGAZTO003940, GWHGAZTO095046, GWHGAZTO080260, GWHGAZTO055755, GWHGAZTO074389, GWHGAZTO005970, GWHGAZTO019902, GWHGAZTO056973, GWHGAZTO045592,
GWHGAZTO009951, GWHGAZTO094267, GWHGAZTO068092, GWHGAZTO037112, GWHGAZTO010689, GWHGAZTO073653, GWHGAZTO044240, GWHGAZTO095520, GWHGAZTO022760, GWHGAZTO077229, GWHGAZTO037151, GWHGAZTO054332, GWHGAZTO072823, GWHGAZTO004295, GWHGAZTO011962, GWHGAZTO084775, GWHGAZTO001643, GWHGAZTO083783, GWHGAZTO067877, GWHGAZTO048492, GWHGAZTO049294, GWHGAZTO013283, GWHGAZTO022169, GWHGAZTO088551, GWHGAZTO062344,
GWHGAZTO091740, GWHGAZTO019252, GWHGAZTO035035, GWHGAZTO057075, GWHGAZTO042646, GWHGAZTO010083, GWHGAZTO036671, GWHGAZTO095964, GWHGAZTO004639, GWHGAZTO009400, GWHGAZTO065018, GWHGAZTO076277, GWHGAZTO009128, GWHGAZTO075738, GWHGAZTO033740, GWHGAZTO021845, GWHGAZTO079424, GWHGAZTO078084, GWHGAZTO005830

Vesicle trafficking > endocytic trafficking (138):
- GWHGAZTO032020
- GWHGAZTO080346
- GWHGAZTO083156
- GWHGAZTO000050
- GWHGAZTO034162
- GWHGAZTO016642
- GWHGAZTO084262
- GWHGAZTO081391
- GWHGAZTO023176
- GWHGAZTO010225
- GWHGAZTO088323
- GWHGAZTO004214
- GWHGAZTO025681
- GWHGAZTO056563
- GWHGAZTO035352
- GWHGAZTO005627
- GWHGAZTO027173
- GWHGAZTO077041
- GWHGAZTO055242
- GWHGAZTO062961
- GWHGAZTO041295
- GWHGAZTO046940
- GWHGAZTO013453
- GWHGAZTO087030
- GWHGAZTO023177
- GWHGAZTO013369
- GWHGAZTO010854
- GWHGAZTO006104
- GWHGAZTO065438
- GWHGAZTO093290
- GWHGAZTO040490
- GWHGAZTO026267
- GWHGAZTO002462
- GWHGAZTO068675
- GWHGAZTO002860
- GWHGAZTO092195
- GWHGAZTO096948
- GWHGAZTO022489
- GWHGAZTO061339
- GWHGAZTO093559
- GWHGAZTO000848
- GWHGAZTO070971
- GWHGAZTO009364
- GWHGAZTO052578
- GWHGAZTO016632
- GWHGAZTO058076
- GWHGAZTO061520
- GWHGAZTO057954
- GWHGAZTO021704
- GWHGAZTO068382
- GWHGAZTO032322
- GWHGAZTO038263
- GWHGAZTO009198
- GWHGAZTO061406
- GWHGAZTO088968
- GWHGAZTO009050
- GWHGAZTO012792
- GWHGAZTO054018
- GWHGAZTO039791
- GWHGAZTO016651
- GWHGAZTO015165
- GWHGAZTO083113
- GWHGAZTO046360
- GWHGAZTO050468
- GWHGAZTO005755
- GWHGAZTO013199
- GWHGAZTO091381
- GWHGAZTO075146
- GWHGAZTO025125
- GWHGAZTO035344
- GWHGAZTO071890
- GWHGAZTO001607
- GWHGAZTO076212
- GWHGAZTO064819
- GWHGAZTO008993
- GWHGAZTO041609
- GWHGAZTO091372
- GWHGAZTO005369
- GWHGAZTO034252
- GWHGAZTO030697
- GWHGAZTO043820
- GWHGAZTO057713
- GWHGAZTO009058
- GWHGAZTO061403
- GWHGAZTO062461
- GWHGAZTO039598
- GWHGAZTO062228
- GWHGAZTO004234
- GWHGAZTO004632
- GWHGAZTO093738
- GWHGAZTO065201
- GWHGAZTO016935
- GWHGAZTO042732
- GWHGAZTO005747
- GWHGAZTO043812
- GWHGAZTO017653
- GWHGAZTO098989
- GWHGAZTO089287
- GWHGAZTO046728
- GWHGAZTO065356
- GWHGAZTO044685
- GWHGAZTO009990
- GWHGAZTO054875
- GWHGAZTO087625
- GWHGAZTO067006
- GWHGAZTO010135
- GWHGAZTO058087
- GWHGAZTO073642
- GWHGAZTO017577
- GWHGAZTO038936
- GWHGAZTO051112
- GWHGAZTO052392
- GWHGAZTO053221
- GWHGAZTO057953
- GWHGAZTO073654
- GWHGAZTO075628
- GWHGAZTO090394
- GWHGAZTO001606
- GWHGAZTO005626
- GWHGAZTO097566
- GWHGAZTO046009
- GWHGAZTO056813
- GWHGAZTO073328
- GWHGAZTO069266
- GWHGAZTO088953
- GWHGAZTO068370
- GWHGAZTO084270
- GWHGAZTO056998
- GWHGAZTO019348
- GWHGAZTO061672
- GWHGAZTO023175
- GWHGAZTO056540
- GWHGAZTO053218
- GWHGAZTO020242
- GWHGAZTO058415
- GWHGAZTO004461
- GWHGAZTO061400
- GWHGAZTO098801

Vesicle trafficking > exocytic trafficking (115):
- GWHGAZTO000640
- GWHGAZTO002440
- GWHGAZTO002521
- GWHGAZTO003489
- GWHGAZTO003778
- GWHGAZTO005209
- GWHGAZTO005364
- GWHGAZTO005759
- GWHGAZTO005760
- GWHGAZTO006502
- GWHGAZTO006676
- GWHGAZTO006685
- GWHGAZTO006750
- GWHGAZTO008537
- GWHGAZTO010036
- GWHGAZTO010541
- GWHGAZTO010624
- GWHGAZTO011286
- GWHGAZTO011287
- GWHGAZTO012195
- GWHGAZTO012944
- GWHGAZTO013790
- GWHGAZTO013844
- GWHGAZTO014128
- GWHGAZTO016117
- GWHGAZTO016562
- GWHGAZTO018593
- GWHGAZTO020250
- GWHGAZTO020251
- GWHGAZTO020799
- GWHGAZTO022273
- GWHGAZTO024885
- GWHGAZTO025218
- GWHGAZTO025219
- GWHGAZTO025575
- GWHGAZTO027204
- GWHGAZTO028819
- GWHGAZTO029174
- GWHGAZTO029555
- GWHGAZTO031217
- GWHGAZTO032209
- GWHGAZTO032210
- GWHGAZTO032740
- GWHGAZTO032851
- GWHGAZTO035039
- GWHGAZTO035339
- GWHGAZTO035609
- GWHGAZTO042451
- GWHGAZTO044595
- GWHGAZTO044623
- GWHGAZTO046166
- GWHGAZTO046815
- GWHGAZTO047825
- GWHGAZTO047826
- GWHGAZTO048810
- GWHGAZTO049352
- GWHGAZTO049467
- GWHGAZTO051557
- GWHGAZTO054836
- GWHGAZTO054976
- GWHGAZTO055849
- GWHGAZTO056148
- GWHGAZTO057551
- GWHGAZTO057708
- GWHGAZTO058090
- GWHGAZTO058091
- GWHGAZTO058466
- GWHGAZTO058831
- GWHGAZTO058986
- GWHGAZTO058996
- GWHGAZTO059078
- GWHGAZTO059183
- GWHGAZTO060878
- GWHGAZTO062283
- GWHGAZTO062724
- GWHGAZTO062786
- GWHGAZTO063373
- GWHGAZTO063375
- GWHGAZTO064214
- GWHGAZTO064967
- GWHGAZTO065708
- GWHGAZTO065754
- GWHGAZTO065755
- GWHGAZTO066080
- GWHGAZTO067901
- GWHGAZTO068314
- GWHGAZTO070181
- GWHGAZTO071897
- GWHGAZTO072422
- GWHGAZTO073535
- GWHGAZTO075019
- GWHGAZTO075229
- GWHGAZTO075230
- GWHGAZTO075535
- GWHGAZTO075536
- GWHGAZTO077071
- GWHGAZTO078461
- GWHGAZTO078867
- GWHGAZTO079234
- GWHGAZTO080913
- GWHGAZTO081891
- GWHGAZTO083952
- GWHGAZTO084259
- GWHGAZTO084536
- GWHGAZTO086688
- GWHGAZTO089091
- GWHGAZTO090144
- GWHGAZTO092095
- GWHGAZTO092123
- GWHGAZTO093653
- GWHGAZTO094442
- GWHGAZTO095416
- GWHGAZTO095973
- GWHGAZTO096065
- GWHGAZTO097986
